Organism: Olea europaea
Source: MapMan bin assignment (PLAZA 5.0)

Genes assigned to this bin (1):
- Oeu014335.1

MapMan bin: Nucleotide metabolism > pyrimidines > catabolism > pseudouridine catabolic pathway > pseudouridine kinase (PUKI)
Identifier: 6.2.4.7.1
Parent bin: Nucleotide metabolism > pyrimidines > catabolism > pseudouridine catabolic pathway
